# BHMT2
Organism: Homo sapiens

Predicted complexes listed under this subunit:
1. BHMT, BHMT2 [hu.MAP, hu.MAP2, hu.MAP3]